MapMan bin: Secondary metabolism > phenolics > p-coumaroyl-CoA biosynthesis > phenylalanine ammonia lyase activity > substrate adaptor of regulatory SCF ubiquitin ligase (SAGL1)
Species: Cucumis sativus L.
Database: MapMan bin assignment (PLAZA 5.0)
Identifier: 9.2.1.1.3
Parent bin: Secondary metabolism > phenolics > p-coumaroyl-CoA biosynthesis > phenylalanine ammonia lyase activity

Genes assigned to this bin (2):
- CsaV3_1G029900
- CsaV3_4G023410
